Sec pathway in Zunongwangia profunda SM-A87

Genome GCF_000023465.1 (Bacteroidota); 7 of 9 orthologous groups present.

- SecA, Preprotein translocase subunit SecA (COG0653): ZPR_RS05175 (WP_013070579.1, 1124 aa)
- SecE, Preprotein translocase subunit SecE (COG0690): ZPR_RS05575 (WP_013070654.1, 65 aa)
- SecG, Protein translocase subunit SecG (COG1314): ZPR_RS19645 (WP_041579205.1, 121 aa)
- SecY, Preprotein translocase subunit SecY (COG0201): ZPR_RS18245 (WP_013073245.1, 444 aa)
- Srp, Signal recognition particle GTPase Srp/Ffh (COG0541): ZPR_RS18150 (WP_013073226.1, 442 aa)
- FtsY, Signal recognition particle GTPase FtsY (COG0552): ZPR_RS05955 (WP_013070735.1, 316 aa)
- YidC, Membrane protein insertase Oxa1/YidC/SpoIIIJ (COG0706): ZPR_RS13800 (WP_013072326.1, 621 aa)
Not found in this genome: SecB (COG1952), Oxa1 (COG1422)
